# Cell wall > pectin > rhamnogalacturonan II > synthesis > 1,3-alpha-D-xylosyltransferase

Organism: Arabidopsis thaliana
Source: MapMan bin assignment (Mercator4 X4, Ensembl Plants 39)

Genes assigned to this bin (4):
- RGXT2 (rhamnogalacturonan xylosyltransferase 2)
- MGP4 (Nucleotide-diphospho-sugar transferase family protein)
- RGXT1 (rhamnogalacturonan xylosyltransferase 1)
- RGXT3 (RhamnoGalacturonan specific Xylosyltransferase 1)

Identifier: 21.3.3.1.1
Parent bin: Cell wall > pectin > rhamnogalacturonan II > synthesis
